Mycoplasma corogypsi BV1

Carbohydrate-active enzymes of this genome, by CAZy family (locus or protein name [GenBank protein]).
Taxonomy ID: 2106
Lineage: cellular organisms; Bacteria; Bacillati; Mycoplasmatota; Mollicutes; Mycoplasmatales; Mycoplasmataceae; Mycoplasma
Glycoside Hydrolases (GH) in 5 proteins; GlycosylTransferases (GT) in 1 proteins; Carbohydrate Esterases (CE) in 1 proteins; Carbohydrate-Binding Modules (CBM) in 2 proteins

GH2+CBM71 (1): ACJA23_01930 [XKS40646.1]
GH13 (1): ACJA23_03160 [XKS40867.1]
GH33 (1): ACJA23_01635 [XKS41247.1]
GH65 (1): ACJA23_03155 [XKS40866.1]
GTnc (1): ACJA23_02375 [XKS40732.1]
CE9 (1): ACJA23_00825 (fragment) [XKS41102.1]
CBM48+GH13 (1): ACJA23_03165 [XKS40868.1]